# Polyamine metabolism > polyamine degradation > FAD-dependent polyamine oxidase activities > peroxisomal polyamine oxidase (PAO2/3/4)

Organism: Chenopodium quinoa
Source: MapMan bin assignment (MapMan store resource 546)

Genes assigned to this bin (4):
aur62004754-ra aur62015169-ra aur62017621-ra aur62037500-ra

Identifier: 8.5.2.2
Parent bin: Polyamine metabolism > polyamine degradation > FAD-dependent polyamine oxidase activities
